Pathway: Homologous recombination - Candidatus Tyloplasma litorale
KEGG pathway tll03440
Organism: Candidatus Tyloplasma litorale (Prokaryotes > Bacteria > Mycoplasmatota > Tyloplasma)
Derived from the reference map by orthology, which does not show that the pathway is active here.
Only part of this genome's gene assignments is listed here.
Class: Genetic Information Processing > Replication and repair

Genes:
* dnaC (TYPL_0630): replicative DNA helicase [K02314; EC 5.6.2.3]
* dnaG (TYPL_3030): DNA primase [K02316; EC 2.7.7.101]
* dnaE (TYPL_1050): DNA polymerase III subunit alpha [K02337; EC 2.7.7.7]
* dnaN (TYPL_0030): DNA polymerase III subunit beta [K02338; EC 2.7.7.7]
* TYPL_0100: DNA polymerase III subunit gamma/tau [K02343; EC 2.7.7.7]
* TYPL_0600: single-strand DNA-binding protein [K03111]
* TYPL_1080: replication initiation and membrane attachment protein [K03346]
* recA (TYPL_1350): recombination protein RecA [K03553]
* pcrA (TYPL_3110): ATP-dependent DNA helicase UvrD/PcrA/SRS2 [K03657; EC 5.6.2.4]
* polC (TYPL_3500): DNA polymerase III subunit alpha, Gram-positive type [K03763; EC 2.7.7.7]
* recR (TYPL_0090): recombination protein RecR [K06187]
* TYPL_1090: primosomal protein DnaI [K11144]
